Pentose phosphate pathway in Grus americana

Class: Carbohydrate degradation. Proteins placed by automatic annotation (unreviewed entries).

Sub-pathway: D-glyceraldehyde 3-phosphate and beta-D-fructose 6-phosphate from D-ribose 5-phosphate and D-xylulose 5-phosphate (non-oxidative stage)
Step 2 of 3: transaldolase (EC 2.2.1.2). Genes: Taldo1 (GRUAME_R12006, A0A850TT14)
  D-sedoheptulose 7-phosphate + D-glyceraldehyde 3-phosphate = D-erythrose 4-phosphate + beta-D-fructose 6-phosphate [RHEA:17053]

Sub-pathway: D-ribulose 5-phosphate from D-glucose 6-phosphate (oxidative stage)
Step 2 of 3: 6-phosphogluconolactonase (EC 3.1.1.31). Genes: Pgls (GRUAME_R11963, A0A850U4V2)
  6-phospho-D-glucono-1,5-lactone + H2O = 6-phospho-D-gluconate + H(+) [RHEA:12556]
Step 2 of 3: 6-phosphogluconolactonase (EC 3.1.1.31); glucose-6-phosphate dehydrogenase (NADP(+)) (EC 1.1.1.49); glucose-6-phosphate dehydrogenase [NAD(P)(+)] (EC 1.1.1.363); glucose 1-dehydrogenase [NAD(P)(+)] (EC 1.1.1.47). Genes: H6pd (GRUAME_R11718, A0A850TZC5)
  6-phospho-D-glucono-1,5-lactone + H2O = 6-phospho-D-gluconate + H(+) [RHEA:12556]
  D-glucose 6-phosphate + NADP(+) = 6-phospho-D-glucono-1,5-lactone + NADPH + H(+) [RHEA:15841]
  D-glucose 6-phosphate + NAD(+) = 6-phospho-D-glucono-1,5-lactone + NADH + H(+) [RHEA:38215]
  D-glucose + NAD(+) = D-glucono-1,5-lactone + NADH + H(+) [RHEA:14293]
  D-glucosamine 6-phosphate + NADP(+) = 2-amino-2-deoxy-6-phospho-D-glucono-1,5-lactone + NADPH + 2 H(+) [RHEA:62088]
  D-galactose 6-phosphate + NADP(+) = 6-phospho-D-galactono-1,5-lactone + NADPH + H(+) [RHEA:62072]
  D-glucose 6-sulfate + NADP(+) = 6-sulfo-D-glucono-1,5-lactone + NADPH + H(+) [RHEA:62080]
  2-deoxy-D-glucose 6-phosphate + NADP(+) = 2-deoxy-6-phospho-D-glucono-1,5-lactone + NADPH + H(+) [RHEA:62068]
  D-galactose 6-phosphate + NAD(+) = 6-phospho-D-galactono-1,5-lactone + NADH + H(+) [RHEA:62076]
  D-glucose + NADP(+) = D-glucono-1,5-lactone + NADPH + H(+) [RHEA:14405]
  2-deoxy-D-glucose 6-phosphate + NAD(+) = 2-deoxy-6-phospho-D-glucono-1,5-lactone + NADH + H(+) [RHEA:62064]
Step 3 of 3: phosphogluconate dehydrogenase (NADP(+)-dependent, decarboxylating) (EC 1.1.1.44). Genes: Pgd (GRUAME_R07847, A0A850U2E3)
  6-phospho-D-gluconate + NADP(+) = D-ribulose 5-phosphate + CO2 + NADPH [RHEA:10116]
